Pathway: Phenylalanine, tyrosine and tryptophan biosynthesis - Streptococcus equinus
KEGG pathway seqi00400
Organism: Streptococcus equinus (Prokaryotes > Bacteria > Bacilli > Streptococcus)
Projected from a reference pathway through KEGG orthologs, so not all of it need apply to this organism.
Only part of this genome's gene assignments is listed here.
Class: Metabolism > Amino acid metabolism

Tryptophan biosynthesis, chorismate => tryptophan (module M00023, complete in this genome):
Step 1: Chorismate => Anthranilate. Chorismate + Ammonia <=> Anthranilate + Pyruvate + H2O (R00985, EC 4.1.3.27). Catalysed by anthranilate synthase component I: A6J79_00620; anthranilate synthase component II: A6J79_00615. Alternatively: Chorismate + L-Glutamine <=> Anthranilate + Pyruvate + L-Glutamate (R00986, EC 4.1.3.27). Catalysed by anthranilate synthase component I: A6J79_00620; anthranilate synthase component II: A6J79_00615.
Step 2: Anthranilate <=> N-(5-Phospho-D-ribosyl)anthranilate. N-(5-Phospho-D-ribosyl)anthranilate + Diphosphate <=> Anthranilate + 5-Phospho-alpha-D-ribose 1-diphosphate (R01073, EC 2.4.2.18). Catalysed by anthranilate phosphoribosyltransferase: trpD (A6J79_00610).
Step 3: N-(5-Phospho-D-ribosyl)anthranilate <=> 1-(2-Carboxyphenylamino)-1-deoxy-D-ribulose 5-phosphate (R03509, EC 5.3.1.24). Catalysed by phosphoribosylanthranilate isomerase: A6J79_00600.
Step 4: 1-(2-Carboxyphenylamino)-1-deoxy-D-ribulose 5-phosphate <=> Indoleglycerol phosphate. 1-(2-Carboxyphenylamino)-1-deoxy-D-ribulose 5-phosphate <=> Indoleglycerol phosphate + CO2 + H2O (R03508, EC 4.1.1.48). Catalysed by indole-3-glycerol phosphate synthase: A6J79_00605.
Step 5: Indoleglycerol phosphate <=> L-Tryptophan. L-Serine + Indoleglycerol phosphate <=> L-Tryptophan + D-Glyceraldehyde 3-phosphate + H2O (R02722, EC 4.2.1.20). Catalysed by tryptophan synthase alpha chain: A6J79_00590; tryptophan synthase beta chain: trpB (A6J79_00595).

Shikimate pathway, phosphoenolpyruvate + erythrose-4P => chorismate (module M00022, partly present):
Step 1: Phosphoenolpyruvate + D-Erythrose 4-phosphate => 2-Dehydro-3-deoxy-D-arabino-heptonate 7-phosphate. Phosphoenolpyruvate + D-Erythrose 4-phosphate + H2O <=> 2-Dehydro-3-deoxy-D-arabino-heptonate 7-phosphate + Orthophosphate (R01826, EC 2.5.1.54). Catalysed by 3-deoxy-7-phosphoheptulonate synthase: A6J79_01465, A6J79_01470.
Step 2: 2-Dehydro-3-deoxy-D-arabino-heptonate 7-phosphate => 3-Dehydroquinate. 2-Dehydro-3-deoxy-D-arabino-heptonate 7-phosphate <=> 3-Dehydroquinate + Orthophosphate (R03083, EC 4.2.3.4). Catalysed by 3-dehydroquinate synthase: A6J79_06180.
Step 3: 3-Dehydroquinate <=> 3-Dehydroshikimate. 3-Dehydroquinate <=> 3-Dehydroshikimate + H2O (R03084, EC 4.2.1.10). Catalysed by 3-dehydroquinate dehydratase I: A6J79_06170.
Step 4: 3-Dehydroshikimate <=> Shikimate. Reaction R02413.
Step 5: Shikimate => Shikimate 3-phosphate. ATP + Shikimate <=> ADP + Shikimate 3-phosphate (R02412, EC 2.7.1.71). Catalysed by shikimate kinase: A6J79_06210.
Step 6: Shikimate 3-phosphate <=> 5-O-(1-Carboxyvinyl)-3-phosphoshikimate. Phosphoenolpyruvate + Shikimate 3-phosphate <=> Orthophosphate + 5-O-(1-Carboxyvinyl)-3-phosphoshikimate (R03460, EC 2.5.1.19). Catalysed by 3-phosphoshikimate 1-carboxyvinyltransferase: aroA (A6J79_06205).
Step 7: 5-O-(1-Carboxyvinyl)-3-phosphoshikimate => Chorismate. 5-O-(1-Carboxyvinyl)-3-phosphoshikimate <=> Chorismate + Orthophosphate (R01714, EC 4.2.3.5). Catalysed by chorismate synthase: aroC (A6J79_06185).

Phenylalanine biosynthesis, chorismate => phenylpyruvate => phenylalanine (module M00024, partly present):
Step 1: Chorismate <=> Prephenate (R01715, EC 5.4.99.5). Catalysed by chorismate mutase: A6J79_07420.
Step 2: Prephenate => Phenylpyruvate. Prephenate <=> Phenylpyruvate + H2O + CO2 (R01373, EC 4.2.1.51). Catalysed by prephenate dehydratase: A6J79_06215.
Step 3: Phenylpyruvate <=> L-Phenylalanine. L-Phenylalanine + 2-Oxoglutarate <=> Phenylpyruvate + L-Glutamate (R00694, EC 2.6.1.9). Catalysed by histidinol-phosphate aminotransferase: A6J79_07065.

Tyrosine biosynthesis, chorismate => HPP => tyrosine (module M00025, partly present):
Step 1: Chorismate <=> Prephenate. Reaction R01715 (A6J79_07420), as in step 1 of module M00024.
Step 2: Prephenate <=> 3-(4-Hydroxyphenyl)pyruvate. Prephenate + NAD+ <=> 3-(4-Hydroxyphenyl)pyruvate + CO2 + NADH + H+ (R01728, EC 1.3.1.12). Catalysed by prephenate dehydrogenase: A6J79_06190.
Step 3: 3-(4-Hydroxyphenyl)pyruvate <=> L-Tyrosine. L-Tyrosine + 2-Oxoglutarate <=> 3-(4-Hydroxyphenyl)pyruvate + L-Glutamate (R00734, EC 2.6.1.9). Catalysed by histidinol-phosphate aminotransferase: A6J79_07065.

Further reactions:
- L-Arogenate => L-Phenylalanine. L-Arogenate <=> L-Phenylalanine + H2O + CO2 (R00691, EC 4.2.1.51). Catalysed by prephenate dehydratase: A6J79_06215.
- Indoleglycerol phosphate <=> Indole. Indoleglycerol phosphate <=> Indole + D-Glyceraldehyde 3-phosphate (R02340, EC 4.2.1.20). Catalysed by tryptophan synthase alpha chain: A6J79_00590; tryptophan synthase beta chain: trpB.
- Indole => L-Tryptophan. L-Serine + Indole <=> L-Tryptophan + H2O (R00674, EC 4.2.1.20). Catalysed by tryptophan synthase alpha chain: A6J79_00590; tryptophan synthase beta chain: trpB.

Modules complete in this genome:
- Tryptophan biosynthesis, chorismate => tryptophan (M00023)
